Organism: Balaenoptera physalus. Proteins placed by automatic annotation (unreviewed entries).

Other members. Genes: E2I00_000541 (A0A643BQ99)

Pathway: polyunsaturated fatty acid biosynthesis (lipid metabolism) in Balaenoptera physalus.
